Organism: Brachypodium distachyon
Source: MapMan bin assignment (PLAZA 5.0)

Genes assigned to this bin (2):
- LOC100829241 (protein SAWADEE HOMEODOMAIN HOMOLOG 1)
- LOC100829075 (protein SAWADEE HOMEODOMAIN HOMOLOG 2)

MapMan bin: Chromatin organisation > DNA methylation > RNA-directed DNA methylation (RdDM) pathway > RNA polymerase-IV-positioning factor (SHH)
Identifier: 12.5.1.7
Parent bin: Chromatin organisation > DNA methylation > RNA-directed DNA methylation (RdDM) pathway
